Complex: Predicted complex ALG2-ALG9-GSF2-OST1 and others
Organism: Saccharomyces cerevisiae S288C
Complex Portal accession: CPX-27525

Components:
- WBP1 (Dolichyl-diphosphooligosaccharide--protein glycosyltransferase subunit WBP1, UniProt P33767)
- STT3 (Dolichyl-diphosphooligosaccharide--protein glycosyltransferase subunit STT3, UniProt P39007)
- OST1 (Dolichyl-diphosphooligosaccharide--protein glycosyltransferase subunit 1, UniProt P41543)
- ALG2 (Alpha-1,3/1,6-mannosyltransferase ALG2, UniProt P43636)
- OST2 (Dolichyl-diphosphooligosaccharide--protein glycosyltransferase subunit OST2, UniProt P46964)
- OST3 (Dolichyl-diphosphooligosaccharide--protein glycosyltransferase subunit 3, UniProt P48439)
- ALG9 (Alpha-1,2-mannosyltransferase ALG9, UniProt P53868)
- SWP1 (Dolichyl-diphosphooligosaccharide--protein glycosyltransferase subunit SWP1, UniProt Q02795)
- OST6 (Dolichyl-diphosphooligosaccharide--protein glycosyltransferase subunit OST6, UniProt Q03723)
- GSF2 (Glucose-signaling factor 2, UniProt Q04697)

Evidence: machine learning method evidence used in automatic assertion (ECO:0008004)